A KEGG organism pathway
Organism: Caulobacter henricii (Prokaryotes > Bacteria > Alphaproteobacteria > Caulobacter)
Projected from a reference pathway through KEGG orthologs, so not all of it need apply to this organism.

[Reaction sequence 1]
1. L-Aspartate => 4-Phospho-L-aspartate. ATP + L-Aspartate <=> ADP + 4-Phospho-L-aspartate (R00480, EC 2.7.2.4). Catalysed by aspartate kinase: AQ619_03415.
2. 4-Phospho-L-aspartate => L-Aspartate 4-semialdehyde. L-Aspartate 4-semialdehyde + Orthophosphate + NADP+ <=> 4-Phospho-L-aspartate + NADPH + H+ (R02291, EC 1.2.1.11). Catalysed by aspartate-semialdehyde dehydrogenase: AQ619_00750, AQ619_01170.
3. L-Aspartate 4-semialdehyde <=> L-Homoserine. L-Homoserine + NAD+ <=> L-Aspartate 4-semialdehyde + NADH + H+ (R01773, EC 1.1.1.3). Catalysed by homoserine dehydrogenase: AQ619_09840. Alternatively: L-Homoserine + NADP+ <=> L-Aspartate 4-semialdehyde + NADPH + H+ (R01775, EC 1.1.1.3). Catalysed by homoserine dehydrogenase: AQ619_09840.
4. L-Homoserine => O-Phospho-L-homoserine. ATP + L-Homoserine <=> ADP + O-Phospho-L-homoserine (R01771, EC 2.7.1.39). Catalysed by homoserine kinase type II: AQ619_01455.
5. O-Phospho-L-homoserine => L-Threonine. O-Phospho-L-homoserine + H2O <=> L-Threonine + Orthophosphate (R01466, EC 4.2.3.1). Catalysed by threonine synthase: AQ619_01295.

[Reaction sequence 2]
1. 3-Phospho-D-glycerate <=> 3-Phosphonooxypyruvate. 3-Phospho-D-glycerate + NAD+ <=> 3-Phosphonooxypyruvate + NADH + H+ (R01513, EC 1.1.1.95). Catalysed by D-3-phosphoglycerate dehydrogenase / 2-oxoglutarate reductase: AQ619_14950.
2. 3-Phosphonooxypyruvate <=> O-Phospho-L-serine. O-Phospho-L-serine + 2-Oxoglutarate <=> 3-Phosphonooxypyruvate + L-Glutamate (R04173, EC 2.6.1.52). Catalysed by phosphoserine aminotransferase: AQ619_14955.
3. O-Phospho-L-serine => L-Serine. O-Phospho-L-serine + H2O <=> L-Serine + Orthophosphate (R00582, EC 3.1.3.3). Catalysed by phosphoserine phosphatase: AQ619_11800.

[Reaction sequence 3]
1. Glycine + Lipoylprotein <=> [Protein]-S8-aminomethyldihydrolipoyllysine + CO2 (R03425, EC 1.4.4.2). Catalysed by glycine cleavage system P protein (glycine dehydrogenase) subunit 1: AQ619_01490; glycine cleavage system P protein (glycine dehydrogenase) subunit 2: AQ619_01495.
2. [Protein]-S8-aminomethyldihydrolipoyllysine + Tetrahydrofolate <=> Dihydrolipoylprotein + 5,10-Methylenetetrahydrofolate + Ammonia (R04125, EC 2.1.2.10). Catalysed by glycine cleavage system T protein (aminomethyltransferase): gcvT (AQ619_01480).
3. Dihydrolipoylprotein => Lipoylprotein. Dihydrolipoylprotein + NAD+ <=> Lipoylprotein + NADH + H+ (R03815, EC 1.8.1.4). Catalysed by dihydrolipoyl dehydrogenase: AQ619_15590, AQ619_08890.
4. From the substrate of step 2: Glycine + Tetrahydrofolate => Ammonia + 5,10-Methylenetetrahydrofolate. Glycine + Tetrahydrofolate + NAD+ <=> 5,10-Methylenetetrahydrofolate + Ammonia + CO2 + NADH + H+ (R01221, EC 1.4.1.27). Catalysed by glycine cleavage system P protein (glycine dehydrogenase) subunit 1: AQ619_01490; glycine cleavage system P protein (glycine dehydrogenase) subunit 2: AQ619_01495; dihydrolipoyl dehydrogenase: AQ619_15590, AQ619_08890; glycine cleavage system T protein (aminomethyltransferase): gcvT; glycine cleavage system H protein: AQ619_01485.

[Further reactions]
  Glycine <=> L-Serine. 5,10-Methylenetetrahydrofolate + Glycine + H2O <=> Tetrahydrofolate + L-Serine (R00945, EC 2.1.2.1). Catalysed by glycine hydroxymethyltransferase: glyA (AQ619_09970).
  L-Serine => Pyruvate. L-Serine <=> Pyruvate + Ammonia (R00220, EC 4.3.1.17, 4.3.1.19). Catalysed by L-serine dehydratase: AQ619_03150; threonine dehydratase: AQ619_17295.
  L-Threonine <=> Glycine. L-Threonine <=> Glycine + Acetaldehyde (R00751, EC 4.1.2.48). Catalysed by threonine aldolase: AQ619_03240.
  Aminoacetone => Methylglyoxal. Aminoacetone + H2O + Oxygen <=> Methylglyoxal + Ammonia + Hydrogen peroxide (R02529, EC 1.4.3.4). Catalysed by monoamine oxidase: AQ619_14270, AQ619_05420.
  Glycine => 5-Aminolevulinate. Succinyl-CoA + Glycine <=> 5-Aminolevulinate + CoA + CO2 (R00830, EC 2.3.1.37). Catalysed by 5-aminolevulinate synthase: AQ619_09980.
  Glycine <=> L-Allothreonine. L-Allothreonine <=> Glycine + Acetaldehyde (R06171, EC 4.1.2.48). Catalysed by threonine aldolase: AQ619_03240.
  L-Threonine => 2-Oxobutanoate. L-Threonine <=> 2-Oxobutanoate + Ammonia (R00996, EC 4.3.1.19). Catalysed by threonine dehydratase: AQ619_17295.
  L-Serine <=> D-Serine (R00589, EC 5.1.1.10). Catalysed by amino-acid racemase: AQ619_15355.
  L-Serine => L-Tryptophan. L-Serine + Indoleglycerol phosphate <=> L-Tryptophan + D-Glyceraldehyde 3-phosphate + H2O (R02722, EC 4.2.1.20). Catalysed by tryptophan synthase alpha chain: trpA (AQ619_00530); tryptophan synthase beta chain: AQ619_00525.
  D-Glycerate => 3-Phospho-D-glycerate. ATP + D-Glycerate <=> ADP + 3-Phospho-D-glycerate (R01514, EC 2.7.1.31). Catalysed by D-glycerate 3-kinase: AQ619_13900.
  2-Phospho-D-glycerate <=> 3-Phospho-D-glycerate (R01518, EC 5.4.2.11). Catalysed by 2,3-bisphosphoglycerate-dependent phosphoglycerate mutase: gpmA (AQ619_11035).

This pathway is Glycine, serine and threonine metabolism - Caulobacter henricii.
KEGG pathway chq00260
Class: Metabolism > Amino acid metabolism

[Modules complete in this genome]
  Serine biosynthesis, glycerate-3P => serine (M00020)
  Threonine biosynthesis, aspartate => homoserine => threonine (M00018)
  Glycine cleavage system (M00621)
